5-phospho-alpha-D-ribose 1-diphosphate biosynthesis in Aquipseudomonas ullengensis

Class: Metabolic intermediate biosynthesis. Proteins placed by automatic annotation (unreviewed entries).

Sub-pathway: 5-phospho-alpha-D-ribose 1-diphosphate from D-ribose 5-phosphate (route I)
Step 1 of 1: ribose-phosphate diphosphokinase (EC 2.7.6.1). Genes: prs (H3H51_05680, A0A7W4LJY8)
  D-ribose 5-phosphate + ATP = 5-phospho-alpha-D-ribose 1-diphosphate + AMP + H(+) [RHEA:15609]
